L-histidine biosynthesis in Paenibacillus amylolyticus

Class: Amino-acid biosynthesis. Proteins placed by automatic annotation (unreviewed entries).

Sub-pathway: L-histidine from 5-phospho-alpha-D-ribose 1-diphosphate
Step 1 of 9: ATP phosphoribosyltransferase (EC 2.4.2.17). Genes: hisG (EC604_21625, A0A5M9WXT7)
  1-(5-phospho-beta-D-ribosyl)-ATP + diphosphate = 5-phospho-alpha-D-ribose 1-diphosphate + ATP [RHEA:18473]
Step 3 of 9: phosphoribosyl-AMP cyclohydrolase (EC 3.5.4.19); phosphoribosyl-ATP diphosphatase (EC 3.6.1.31). Genes: hisI (EC604_21655, A0A5M9WY57)
  1-(5-phospho-beta-D-ribosyl)-5'-AMP + H2O = 1-(5-phospho-beta-D-ribosyl)-5-[(5-phospho-beta-D-ribosylamino)methylideneamino]imidazole-4-carboxamide [RHEA:20049]
  1-(5-phospho-beta-D-ribosyl)-ATP + H2O = 1-(5-phospho-beta-D-ribosyl)-5'-AMP + diphosphate + H(+) [RHEA:22828]
Step 4 of 9: 1-(5-phosphoribosyl)-5-[(5-phosphoribosylamino)methylideneamino]imidazole-4-carboxamide isomerase (EC 5.3.1.16). Genes: hisA (EC604_21645, A0A5M9WXQ3)
  1-(5-phospho-beta-D-ribosyl)-5-[(5-phospho-beta-D-ribosylamino)methylideneamino]imidazole-4-carboxamide = 5-[(5-phospho-1-deoxy-D-ribulos-1-ylimino)methylamino]-1-(5-phospho-beta-D-ribosyl)imidazole-4-carboxamide [RHEA:15469]
Step 5 of 9: imidazole glycerol-phosphate synthase (EC 4.3.2.10). Genes: hisF (EC604_21650, A0A5M9WXV5)
  5-[(5-phospho-1-deoxy-D-ribulos-1-ylimino)methylamino]-1-(5-phospho-beta-D-ribosyl)imidazole-4-carboxamide + L-glutamine = D-erythro-1-(imidazol-4-yl)glycerol 3-phosphate + 5-amino-1-(5-phospho-beta-D-ribosyl)imidazole-4-carboxamide + L-glutamate + H(+) [RHEA:24793]
Step 5 of 9: imidazole glycerol-phosphate synthase (EC 4.3.2.10); glutaminase (EC 3.5.1.2). Genes: hisH (EC604_21640, A0A5M9WY32)
  5-[(5-phospho-1-deoxy-D-ribulos-1-ylimino)methylamino]-1-(5-phospho-beta-D-ribosyl)imidazole-4-carboxamide + L-glutamine = D-erythro-1-(imidazol-4-yl)glycerol 3-phosphate + 5-amino-1-(5-phospho-beta-D-ribosyl)imidazole-4-carboxamide + L-glutamate + H(+) [RHEA:24793]
  L-glutamine + H2O = L-glutamate + NH4(+) [RHEA:15889]
Step 6 of 9: imidazoleglycerol-phosphate dehydratase (EC 4.2.1.19). Genes: hisB (EC604_21635, A0A5M9WYF9)
  D-erythro-1-(imidazol-4-yl)glycerol 3-phosphate = 3-(imidazol-4-yl)-2-oxopropyl phosphate + H2O [RHEA:11040]
Step 7 of 9: histidinol-phosphate transaminase (EC 2.6.1.9). Genes: hisC (EC604_20920, A0A5M9WXB7)
  L-histidinol phosphate + 2-oxoglutarate = 3-(imidazol-4-yl)-2-oxopropyl phosphate + L-glutamate [RHEA:23744]
Step 8 of 9: histidinol-phosphatase (EC 3.1.3.15). Genes: EC604_13430 (A0A5M9WT76), hisJ (EC604_21660, A0A5M9WYJ2)
  L-histidinol phosphate + H2O = L-histidinol + phosphate [RHEA:14465]
Step 9 of 9: histidinol dehydrogenase (EC 1.1.1.23). Genes: hisD (EC604_21630, A0A5M9WXN8)
  L-histidinol + 2 NAD(+) + H2O = L-histidine + 2 NADH + 3 H(+) [RHEA:20641]

Not placed at a step:
Other members. Genes: hisZ (EC604_21620, A0A5M9WXW6)
